EMBL GEMs Noviherbaspirillum autotrophicum TSA66: Cofactor and Prosthetic Group Biosynthesis
Organism: Noviherbaspirillum autotrophicum TSA66
137 reactions and 124 genes.
The model file names no subsystems; reactions are grouped by the subsystem or pathway that their identifiers have in BiGG, VMH, KEGG or MetaCyc, so a group may be only a fragment of its pathway.

1. 4-amino-4-deoxychorismate synthase, EC 2.6.1.85
   Chorismate + L-Glutamine → 4-amino-4-deoxychorismate + L-Glutamate  (cytosol)
   Genes: WP_040041616.1

2. 4-aminobenzoate synthase, EC 4.1.3.38
   4-amino-4-deoxychorismate → 4-Aminobenzoate + H+ + Pyruvate  (cytosol)
   Genes: WP_040041616.1 or WP_094299015.1

3. Dihydropteroate synthase, EC 2.5.1.15
   4-Aminobenzoate + 6-hydroxymethyl-dihydropterin pyrophosphate → Dihydropteroate + Diphosphate  (cytosol)
   Genes: WP_040040906.1

4. Dihydrofolate synthase, EC 6.3.2.17
   ATP + Dihydropteroate + L-Glutamate → ADP + 7,8-Dihydrofolate + H+ + Phosphate  (cytosol)
   Genes: WP_040040940.1

5. Dihydrofolate reductase, EC 1.5.1.3
   7,8-Dihydrofolate + H+ + NADPH ⇌ NADP+ + 5,6,7,8-Tetrahydrofolate  (cytosol)
   Genes: WP_040039743.1

6. 1-deoxy-D-xylulose 5-phosphate synthase, EC 2.2.1.7
   Glyceraldehyde 3-phosphate + H+ + Pyruvate → CO2 + 1-deoxy-D-xylulose 5-phosphate  (cytosol)
   Genes: WP_040040035.1

7. 1-deoxy-D-xylulose reductoisomerase, EC 1.1.1.267
   1-deoxy-D-xylulose 5-phosphate + H+ + NADPH → 2-C-methyl-D-erythritol 4-phosphate + NADP+  (cytosol)
   Genes: WP_040042802.1

8. 2-C-methyl-D-erythritol 4-phosphate cytidylyltransferase, EC 2.7.7.60
   2-C-methyl-D-erythritol 4-phosphate + CTP + H+ → 4-(cytidine 5'-diphospho)-2-C-methyl-D-erythritol + Diphosphate  (cytosol)
   Genes: WP_040041290.1

9. 4-(cytidine 5'-diphospho)-2-C-methyl-D-erythritol kinase, EC 2.7.1.148
   4-(cytidine 5'-diphospho)-2-C-methyl-D-erythritol + ATP → 2-phospho-4-(cytidine 5'-diphospho)-2-C-methyl-D-erythritol + ADP + H+  (cytosol)
   Genes: WP_040040739.1

10. 2-C-methyl-D-erythritol 2,4-cyclodiphosphate synthase, EC 4.6.1.12
   2-phospho-4-(cytidine 5'-diphospho)-2-C-methyl-D-erythritol → 2-C-methyl-D-erythritol 2,4-cyclodiphosphate + CMP  (cytosol)
   Genes: WP_040041289.1

11. 2C-methyl-D-erythritol 2,4 cyclodiphosphate dehydratase
   2-C-methyl-D-erythritol 2,4-cyclodiphosphate + NADH → 1-hydroxy-2-methyl-2-(E)-butenyl 4-diphosphate + H2O + NAD+  (cytosol)
   Genes: WP_040041111.1

12. 1-hydroxy-2-methyl-2-(E)-butenyl 4-diphosphate reductase (dmpp), EC 1.17.1.2
   H+ + 1-hydroxy-2-methyl-2-(E)-butenyl 4-diphosphate + NADH → Dimethylallyl diphosphate + H2O + NAD+  (cytosol)
   Genes: WP_040039366.1 or WP_084199811.1

13. Dimethylallyltranstransferase, EC 2.5.1.1
   Dimethylallyl diphosphate + Isopentenyl diphosphate → Geranyl diphosphate + Diphosphate  (cytosol)
   Genes: WP_040040034.1

14. Geranyltranstransferase, EC 2.5.1.10
   Geranyl diphosphate + Isopentenyl diphosphate → Farnesyl diphosphate + Diphosphate  (cytosol)
   Genes: WP_040038776.1 or WP_040040034.1

15. Heme O synthase, EC 2.5.1.-
   Farnesyl diphosphate + H2O + Protoheme → Heme O + Diphosphate  (cytosol)
   Genes: WP_040038939.1

16. Octaprenyl pyrophosphate synthase, EC 2.5.1.90
   Farnesyl diphosphate + 5 Isopentenyl diphosphate → All-trans-Octaprenyl diphosphate + 5 Diphosphate  (cytosol)
   Genes: WP_040040655.1

17. 1,4-dihydroxy-2-naphthoate octaprenyltransferase
   1,4-Dihydroxy-2-naphthoate + All-trans-Octaprenyl diphosphate → 2-Demethylmenaquinone 8 + CO2 + H+ + Diphosphate  (cytosol)

18. S-adenosylmethione:2-demethylmenaquinone methyltransferase
   2-Demethylmenaquinone 8 + S-Adenosyl-L-methionine → S-Adenosyl-L-homocysteine + H+ + Menaquinone 8  (cytosol)
   Genes: WP_040039625.1 or WP_040040726.1

19. L-aspartate oxidase
   L-Aspartate + Menaquinone 8 → H+ + Iminoaspartate + Menaquinol 8  (cytosol)
   Genes: WP_040042798.1

20. Quinolinate synthase, EC 2.5.1.72
   Dihydroxyacetone phosphate + Iminoaspartate → 2 H2O + Phosphate + Quinolinate  (cytosol)
   Genes: WP_040041230.1

21. Nicotinate-nucleotide diphosphorylase (carboxylating), EC 2.4.2.19
   2 H+ + 5-Phospho-alpha-D-ribose 1-diphosphate + Quinolinate → CO2 + Nicotinate D-ribonucleotide + Diphosphate  (cytosol)
   Genes: WP_040041229.1

22. Hydroxybenzoate octaprenyltransferase, EC 2.5.1.39
   4-Hydroxybenzoate + All-trans-Octaprenyl diphosphate → 3-Octaprenyl-4-hydroxybenzoate + Diphosphate  (cytosol)
   Genes: WP_040040057.1

23. Octaprenyl-hydroxybenzoate decarboxylase, EC 4.1.1.98
   3-Octaprenyl-4-hydroxybenzoate + H+ → 2-Octaprenylphenol + CO2  (cytosol)
   Genes: WP_040039275.1 or WP_040039773.1 or (WP_040039275.1 and WP_040039773.1)

24. 2-Octaprenylphenol hydroxylase
   2-Octaprenylphenol + 0.5 O2 → 2-Octaprenyl-6-hydroxyphenol  (cytosol)
   Genes: WP_040040724.1

25. Undecaprenyl diphosphate synthase, EC 2.5.1, 2.5.1.31, 2.5.1.
   Farnesyl diphosphate + 8 Isopentenyl diphosphate → 8 Diphosphate + Undecaprenyl diphosphate  (cytosol)
   Genes: WP_040041259.1

26. 1-hydroxy-2-methyl-2-(E)-butenyl 4-diphosphate reductase (ipdp), EC 1.17.1.2
   H+ + 1-hydroxy-2-methyl-2-(E)-butenyl 4-diphosphate + NADH → H2O + Isopentenyl diphosphate + NAD+  (cytosol)
   Genes: WP_040039366.1 or WP_084199811.1

27. Pyridoxine 5'-phosphate synthase
   1-deoxy-D-xylulose 5-phosphate + NAD+ + O-Phospho-4-hydroxy-L-threonine → CO2 + H+ + 2 H2O + NADH + Pyridoxine 5'-phosphate + Phosphate  (cytosol)
   Genes: WP_040041337.1 and WP_040042452.1

28. Pyridoxine 5'-phosphate oxidase, EC 1.4.3.5
   O2 + Pyridoxine 5'-phosphate → Hydrogen peroxide + Pyridoxal 5'-phosphate  (cytosol)
   Genes: WP_040038787.1 or WP_040041537.1

29. D-alanine transaminase
   D-Alanine + Pyridoxal 5'-phosphate → Pyridoxamine 5'-phosphate + Pyruvate  (cytosol)
   Genes: WP_040039780.1

30. Hypothetical enyme, EC 3.1.3.74
   H2O + Pyridoxamine 5'-phosphate → Phosphate + Pyridoxamine  (cytosol)

31. Pyridoxamine 5'-phosphate oxidase, EC 1.4.3.5
   H2O + O2 + Pyridoxamine 5'-phosphate → Hydrogen peroxide + Ammonium + Pyridoxal 5'-phosphate  (cytosol)
   Genes: WP_040038787.1 or WP_040041537.1

32. Alanine transaminase
   L-Alanine + Pyridoxal 5'-phosphate → Pyridoxamine 5'-phosphate + Pyruvate  (cytosol)
   Genes: WP_040039780.1

33. Thiazole phosphate synthesis
   ATP + L-Cysteine + 1-deoxy-D-xylulose 5-phosphate + L-Tyrosine → 4-Methyl-5-(2-phosphoethyl)-thiazole + L-Alanine + AMP + CO2 + H+ + H2O + Diphosphate + 4-Hydroxy-benzyl alcohol  (cytosol)
   Genes: WP_040041493.1

34. Thiamine-phosphate diphosphorylase, EC 2.5.1.3
   2-Methyl-4-amino-5-hydroxymethylpyrimidine diphosphate + 4-Methyl-5-(2-phosphoethyl)-thiazole + H+ → Diphosphate + Thiamin monophosphate  (cytosol)
   Genes: WP_040040018.1

35. Thiamine-phosphate kinase, EC 2.7.4.16
   ATP + Thiamin monophosphate → ADP + Thiamine diphosphate  (cytosol)
   Genes: WP_040041493.1

36. Thiamin pyrophosphatase, EC 3.6.1.15
   H2O + Thiamine diphosphate → H+ + Phosphate + Thiamin monophosphate  (cytosol)
   Genes: WP_040040073.1

37. Thiazole phosphate synthesis
   ATP + Dehydroglycine + 1-deoxy-D-xylulose 5-phosphate + H+ + IscS with bound sulfur + NADPH → 4-Methyl-5-(2-phosphoethyl)-thiazole + AMP + CO2 + 2 H2O + IscS sulfur acceptor protein + NADP+ + Diphosphate  (cytosol)

38. ISC Cysteine desulfuration
   L-Cysteine + IscS sulfur acceptor protein → L-Alanine + IscS with bound sulfur  (cytosol)
   Genes: WP_040039705.1

39. ISC [2Fe-2S] regeneration
   [2Fe-1S] desulfurated iron-sulfur cluster + IscS with bound sulfur + IscU scaffold protein → 4 H+ + IscS sulfur acceptor protein + IscU with bound [2Fe-2S] cluster  (cytosol)
   Genes: WP_040039704.1 and WP_040039705.1

40. ISC [2Fe-2S] Synthesis II
   FADH2 + 2 Fe2+ + 2 IscS with bound sulfur + IscU with bound [2Fe-2S] cluster → FAD + 6 H+ + 2 IscS sulfur acceptor protein + IscU with two bound [2Fe-2S] clusters  (cytosol)
   Genes: WP_040039217.1 and WP_040039704.1 and WP_040039705.1

41. ISC [4Fe-4S] Reduction
   FADH2 + 2 H+ + IscU with two bound [2Fe-2S] clusters → FAD + IscU with bound [4Fe-4S] cluster  (cytosol)
   Genes: WP_040039704.1

42. ISC [4Fe-4S] Transfer
   4 H+ + IscU with bound [4Fe-4S] cluster → [4Fe-4S] iron-sulfur cluster + IscU scaffold protein  (cytosol)
   Genes: WP_040039703.1 and WP_040039704.1

43. Lipoate synthase
   [4Fe-4S] iron-sulfur cluster + 2 S-Adenosyl-L-methionine + H+ + NAD+ + Octanoate (protein bound) → [2Fe-2S] iron-sulfur cluster + 2 5'-Deoxyadenosine + 2 Fe2+ + Lipoate (protein bound) + 2 L-Methionine + NADH  (cytosol)
   Genes: WP_040041640.1

44. Biotin synthase
   [2Fe-2S] iron-sulfur cluster + S-Adenosyl-L-methionine + Dethiobiotin → [2Fe-1S] desulfurated iron-sulfur cluster + Biotin + 5'-Deoxyadenosine + H+ + L-Methionine  (cytosol)
   Genes: WP_040039060.1

45. Biotin synthase, EC 2.8.1.6
   Dethiobiotin + 2 Sulfur ⇌ Biotin + Hydrogen sulfide  (cytosol)

46. 5'-deoxyadenosine nuclosidase
   5'-Deoxyadenosine + H2O → 5'-deoxyribose + Adenine  (cytosol)
   Genes: WP_040038919.1

47. Ferrochelatase, EC 4.99.1.1
   Fe2+ + Protoporphyrin → 2 H+ + Protoheme  (cytosol)
   Genes: WP_040040509.1

48. Sirohydrochlorin ferrochelatase, EC 4.99.1.4
   Fe2+ + Sirohydrochlorin → 3 H+ + Siroheme  (cytosol)
   Genes: WP_040041023.1 or WP_084199656.1

49. ISC [2Fe-2S] Transfer
   4 H+ + IscU with bound [2Fe-2S] cluster → [2Fe-2S] iron-sulfur cluster + IscU scaffold protein  (cytosol)
   Genes: WP_040039703.1 and WP_040039704.1

50. MoaD sulfuration (nadh, assumed)
   IscS with bound sulfur + MoaD Protein with bound AMP + NADH → AMP + IscS sulfur acceptor protein + MoaD Protein with thiocarboxylate + NAD+  (cytosol)
   Genes: WP_040039631.1 and WP_040039705.1

51. Molybdopterin synthase
   Cyclic pyranopterin monophosphate + Cu2+ + 2 MoaD Protein with thiocarboxylate → 5 H+ + 2 MoaD Protein with carboxylate + Molybdopterin  (cytosol)
   Genes: WP_040039630.1 and WP_040039631.1

52. Molybdopterin synthase sulfurylase
   ATP + H+ + MoaD Protein with carboxylate → MoaD Protein with bound AMP + Diphosphate  (cytosol)
   Genes: WP_052452517.1

53. Molybdopterin adenylyltransferase, EC 2.7.7.75
   ATP + H+ + Molybdopterin → Adenylated molybdopterin + Diphosphate  (cytosol)
   Genes: WP_040042756.1

54. Bis-molybdenum cofactor synthase
   Molybdenum cofactor + Adenylated molybdopterin → AMP + Bis-molybdenum cofactor + Cu2+  (cytosol)
   Genes: WP_040039082.1

55. Bis-molybdopterin guanine dinucleotide synthase (single GDP)
   Bis-molybdenum cofactor + GTP + H+ → Bis-molybdopterin mono-guanine dinucleotide + Diphosphate  (cytosol)
   Genes: WP_040039081.1 or WP_040039323.1

56. Bis-molybdopterin guanine dinucleotide synthase
   Bis-molybdopterin mono-guanine dinucleotide + GTP + H+ → Bis-molybdopterin guanine dinucleotide + Diphosphate  (cytosol)
   Genes: WP_040039081.1 or WP_040039323.1

57. Molybdenum cofactor synthase
   2 H+ + Molybdate + Adenylated molybdopterin → AMP + Cu2+ + H2O + Molybdenum cofactor  (cytosol)
   Genes: WP_040039082.1

58. Gamma-glutamylcysteine synthetase, EC 6.3.2.2
   ATP + L-Cysteine + L-Glutamate → ADP + Gamma-L-Glutamyl-L-cysteine + H+ + Phosphate  (cytosol)

59. Glutathione synthetase, EC 6.3.2.3
   ATP + Gamma-L-Glutamyl-L-cysteine + Glycine → ADP + Reduced glutathione + H+ + Phosphate  (cytosol)
   Genes: WP_040041667.1

60. Formaldehyde glutathione ligase (spontaneous), EC 4.4.1.22
   Formaldehyde + Reduced glutathione ⇌ Hydroxymethylglutathione  (cytosol)
   Genes: none (spontaneous)

61. Formaldehyde dehydrogenase, EC 1.1.1, 1.1.1.284
   Hydroxymethylglutathione + NAD+ ⇌ S-Formylglutathione + H+ + NADH  (cytosol)
   Genes: WP_040040783.1

62. S-Formylglutathione hydralase, EC 3.1.2.12
   S-Formylglutathione + H2O → Formate + Reduced glutathione + H+  (cytosol)
   Genes: WP_040040782.1

63. Glutathione oxidoreductase, EC 1.8.1.7
   Oxidized glutathione + H+ + NADPH ⇌ 2 Reduced glutathione + NADP+  (cytosol)
   Genes: WP_040041805.1

64. Glutamyl-tRNA synthetase, EC 6.1.1.24
   ATP + L-Glutamate + TRNA (Glu) → AMP + L-Glutamyl-tRNA(Glu) + Diphosphate  (cytosol)
   Genes: WP_040041050.1

65. Glutamyl-tRNA reductase, EC 1.2.1.70
   L-Glutamyl-tRNA(Glu) + H+ + NADPH → L-Glutamate 1-semialdehyde + NADP+ + TRNA (Glu)  (cytosol)
   Genes: WP_040039280.1

66. Glutamate-1-semialdehyde aminotransferase, EC 5.4.3.8
   L-Glutamate 1-semialdehyde ⇌ 5-Amino-4-oxopentanoate  (cytosol)
   Genes: WP_040039910.1

67. Porphobilinogen synthase, EC 4.2.1.24
   2 5-Amino-4-oxopentanoate → H+ + 2 H2O + Porphobilinogen  (cytosol)
   Genes: WP_040039208.1

68. Hydroxymethylbilane synthase, EC 4.3.1.8
   H2O + 4 Porphobilinogen → Hydroxymethylbilane + 4 Ammonium  (cytosol)
   Genes: WP_040041069.1

69. Uroporphyrinogen-III synthase, EC 4.2.1.75
   Hydroxymethylbilane → H2O + Uroporphyrinogen III  (cytosol)
   Genes: WP_040041070.1

70. Uroporphyrinogen methyltransferase, EC 2.1.1.107
   2 S-Adenosyl-L-methionine + Uroporphyrinogen III → 2 S-Adenosyl-L-homocysteine + Dihydrosirohydrochlorin + H+  (cytosol)
   Genes: WP_040041023.1 or WP_040041071.1 or WP_052452216.1 or WP_084199656.1

71. Sirohydrochlorin dehydrogenase (NAD), EC 1.3.1.76
   Dihydrosirohydrochlorin + NAD+ → H+ + NADH + Sirohydrochlorin  (cytosol)
   Genes: WP_040041023.1 or WP_084199656.1

72. Uroporphyrinogen decarboxylase (uroporphyrinogen III), EC 4.1.1.37
   4 H+ + Uroporphyrinogen III → 4 CO2 + Coproporphyrinogen III  (cytosol)
   Genes: WP_040042638.1

73. Coproporphyrinogen oxidase (O2 required), EC 1.3.3.3
   Coproporphyrinogen III + 2 H+ + O2 → 2 CO2 + 2 H2O + Protoporphyrinogen IX  (cytosol)
   Genes: WP_040039939.1

74. Protoporphyrinogen oxidase (aerobic), EC 1.3.3.4
   1.5 O2 + Protoporphyrinogen IX → 3 H2O + Protoporphyrin  (cytosol)
   Genes: WP_040040525.1 or WP_040042215.1

75. Oxygen Independent coproporphyrinogen-III oxidase, EC 1.3.99.22
   2 S-Adenosyl-L-methionine + Coproporphyrinogen III → 2 CO2 + 2 5'-Deoxyadenosine + 2 L-Methionine + Protoporphyrinogen IX  (cytosol)
   Genes: WP_040039611.1 or WP_040042536.1

76. O-Phospho-4-hydroxy-L-threonine:2-oxoglutarate aminotransferase, EC 2.6.1.52
   L-Glutamate + 2-Oxo-3-hydroxy-4-phosphobutanoate ⇌ 2-Oxoglutarate + O-Phospho-4-hydroxy-L-threonine  (cytosol)
   Genes: WP_040041528.1

77. S-adenosylmethione:2-demthylmenaquinole methyltransferase (menaquinone 8), EC 2.1.1.163
   2-Demethylmenaquinol 8 + S-Adenosyl-L-methionine → S-Adenosyl-L-homocysteine + H+ + Menaquinol 8  (cytosol)
   Genes: WP_040040726.1

78. 4-amino-2-methyl-5-phosphomethylpyrimidine synthetase
   5-amino-1-(5-phospho-D-ribosyl)imidazole + H2O + NAD+ → 4-Amino-2-methyl-5-phosphomethylpyrimidine + 2 Formate + 3 H+ + NADH  (cytosol)
   Genes: WP_040040014.1

79. Phosphomethylpyrimidine kinase, EC 2.7.4.7
   4-Amino-2-methyl-5-phosphomethylpyrimidine + ATP → 2-Methyl-4-amino-5-hydroxymethylpyrimidine diphosphate + ADP  (cytosol)
   Genes: WP_040040017.1 or WP_040040018.1

80. 2-Methyl-4-amino-5-hydroxymethylpyrimidine diphosphatase
   2-Methyl-4-amino-5-hydroxymethylpyrimidine diphosphate + H2O → 4-Amino-2-methyl-5-phosphomethylpyrimidine + H+ + Phosphate  (cytosol)
   Genes: WP_040040073.1

81. Aspartate 1-decarboxylase, EC 4.1.1.15
   L-Aspartate + H+ → Beta-Alanine + CO2  (cytosol)
   Genes: WP_040040074.1

82. Pantothenate synthase, EC 6.3.2.1
   Beta-Alanine + ATP + (R)-Pantoate → AMP + H+ + (R)-Pantothenate + Diphosphate  (cytosol)
   Genes: WP_040041044.1

83. Pantothenate kinase, EC 2.7.1.33
   ATP + (R)-Pantothenate → D-4'-Phosphopantothenate + ADP + H+  (cytosol)
   Genes: WP_040041623.1

84. Phosphopantothenate-cysteine ligase, EC 6.3.2.5
   D-4'-Phosphopantothenate + CTP + L-Cysteine → N-((R)-4-Phosphopantothenoyl)-L-cysteine + CMP + H+ + Diphosphate  (cytosol)
   Genes: WP_040039567.1

85. Phosphopantothenoylcysteine decarboxylase, EC 4.1.1.36
   N-((R)-4-Phosphopantothenoyl)-L-cysteine + H+ → CO2 + Pantetheine 4'-phosphate  (cytosol)
   Genes: WP_040039567.1

86. Pantetheine-phosphate adenylyltransferase, EC 2.7.7.3
   ATP + H+ + Pantetheine 4'-phosphate → Dephospho-CoA + Diphosphate  (cytosol)
   Genes: WP_040038931.1

87. Dephospho-CoA kinase, EC 2.7.1.24
   ATP + Dephospho-CoA → ADP + CoA + H+  (cytosol)
   Genes: WP_040040660.1

88. L-aspartate oxidase
   L-Aspartate + Ubiquinone-8 → H+ + Iminoaspartate + Ubiquinol-8  (cytosol)
   Genes: WP_040042798.1

89. L-aspartate oxidase, EC 1.5.99
   L-Aspartate + Fumarate → H+ + Iminoaspartate + Succinate  (cytosol)
   Genes: WP_040042798.1

90. L-aspartate oxidase, EC 1.4.3.16
   L-Aspartate + O2 → H+ + Hydrogen peroxide + Iminoaspartate  (cytosol)
   Genes: WP_040042798.1

91. Biotin synthase (ala-L producing)
   L-Cysteine + Dethiobiotin → L-Alanine + Biotin + 2 H+  (cytosol)
   Genes: WP_040039060.1

92. Biotin synthase, EC 2.8.1.6
   S-Adenosyl-L-methionine + Dethiobiotin + Sulfur → Biotin + 5'-Deoxyadenosine + H+ + L-Methionine  (cytosol)
   Genes: WP_040039060.1

93. Chorismate pyruvate lyase, EC 4.1.3.40
   Chorismate → 4-Hydroxybenzoate + Pyruvate  (cytosol)
   Genes: WP_040039903.1

94. Cyclic pyranopterin monophosphate synthase, EC 4.1.99.18
   GTP + H2O → Cyclic pyranopterin monophosphate + Diphosphate  (cytosol)
   Genes: (WP_040039390.1 and WP_052452336.1) or (WP_040040289.1 and WP_052452336.1) or (WP_040041362.1 and WP_052452336.1)

95. 3,4-Dihydroxy-2-butanone-4-phosphate synthase, EC 4.1.99.12
   D-Ribulose 5-phosphate → 3,4-dihydroxy-2-butanone 4-phosphate + Formate + H+  (cytosol)
   Genes: WP_040039776.1

96. Riboflavin synthase, EC 2.5.1.78
   4-(1-D-Ribitylamino)-5-aminouracil + 3,4-dihydroxy-2-butanone 4-phosphate → 6,7-Dimethyl-8-(1-D-ribityl)lumazine + 2 H2O + Phosphate  (cytosol)
   Genes: WP_040042365.1

97. Riboflavin synthase, EC 2.5.1.9
   2 6,7-Dimethyl-8-(1-D-ribityl)lumazine → 4-(1-D-Ribitylamino)-5-aminouracil + Riboflavin  (cytosol)
   Genes: WP_040039777.1

98. Riboflavin kinase, EC 2.7.1.26
   ATP + Riboflavin → ADP + FMN + H+  (cytosol)
   Genes: WP_040039565.1 or WP_040042944.1

99. FMN adenylyltransferase, EC 2.7.7.2
   ATP + FMN + H+ → FAD + Diphosphate  (cytosol)
   Genes: WP_040039565.1

100. FMN reductase, EC 1.5.1.42
   FMN + H+ + NADH → Reduced FMN + NAD+  (cytosol)
   Genes: WP_040038904.1 or WP_040039582.1 or WP_040039585.1 or WP_052452555.1

101. FMN reductase, EC 1.5.1.39
   FMN + H+ + NADPH → Reduced FMN + NADP+  (cytosol)
   Genes: WP_040038904.1 or WP_040039582.1 or WP_040039585.1

102. 2,3-dihydroxybenzoylserine hydrolase
   2,3-dihydroxybenzoylserine + H2O → 2,3-Dihydroxybenzoate + L-Serine  (cytosol)

103. 2,3-dihydroxybenzoate adenylate synthase, EC 2.7.7.58
   2,3-Dihydroxybenzoate + ATP + H+ → (2,3-Dihydroxybenzoyl)adenylate + Diphosphate  (cytosol)

104. Enterochelin synthase
   3 (2,3-Dihydroxybenzoyl)adenylate + 3 L-seryl-AMP → 6 AMP + Enterochelin + 9 H+  (cytosol)

105. (L-seryl)adenylate synthase
   ATP + H+ + L-Serine ⇌ Diphosphate + L-seryl-AMP  (cytosol)
   Genes: WP_084199546.1

106. 1,4-dihydroxy-2-napthoyl-CoA synthase
   H+ + O-Succinylbenzoyl-CoA → 1,4-dihydroxy-2-napthoyl-CoA + H2O  (cytosol)

107. 1,4-dihydroxy-2-napthoyl-CoA thioesterase
   1,4-dihydroxy-2-napthoyl-CoA + H2O → CoA + 1,4-Dihydroxy-2-naphthoate + H+  (cytosol)
   Genes: WP_040039782.1

108. Erythrose 4-phosphate dehydrogenase, EC 1.2.1.72
   D-Erythrose 4-phosphate + H2O + NAD+ ⇌ 4-Phospho-D-erythronate + 2 H+ + NADH  (cytosol)
   Genes: WP_052452124.1

109. Erythronate 4-phosphate (4per) dehydrogenase, EC 1.1.1.290
   4-Phospho-D-erythronate + NAD+ ⇌ H+ + NADH + 2-Oxo-3-hydroxy-4-phosphobutanoate  (cytosol)

110. GDP diphosphokinase, EC 2.7.6.5
   ATP + GDP → AMP + H+ + Guanosine 3',5'-bis(diphosphate)  (cytosol)
   Genes: WP_040039618.1 or WP_040041005.1

111. Guanosine-3',5'-bis(diphosphate) 3'-diphosphatase, EC 3.1.7.2
   H2O + Guanosine 3',5'-bis(diphosphate) → GDP + Diphosphate  (cytosol)
   Genes: WP_040039618.1

112. GTP cyclohydrolase I, EC 3.5.4.16
   GTP + H2O → 2-Amino-4-hydroxy-6-(erythro-1,2,3-trihydroxypropyl)dihydropteridine triphosphate + Formate + H+  (cytosol)
   Genes: WP_040040036.1 or WP_040040046.1 or WP_040041808.1

113. Dihydroneopterin triphosphate pyrophosphatase, EC 3.6.1.67
   2-Amino-4-hydroxy-6-(erythro-1,2,3-trihydroxypropyl)dihydropteridine triphosphate + H2O → Dihydroneopterin monophosphate + H+ + Diphosphate  (cytosol)
   Genes: WP_040040649.1 or WP_040040663.1 or WP_040040719.1 or WP_084199192.1 or WP_084199574.1

114. Dihydroneopterin monophosphate dephosphorylase, EC 3.6.1.-
   Dihydroneopterin monophosphate + H2O → Dihydroneopterin + Phosphate  (cytosol)
   Genes: WP_040039603.1 or WP_040040649.1 or WP_084199192.1 or WP_084199574.1

115. Dihydroneopterin aldolase reversible, EC 4.1.2.25
   Dihydroneopterin ⇌ 6-hydroxymethyl dihydropterin + Glycolaldehyde  (cytosol)

116. 6-hydroxymethyl-dihydropterin pyrophosphokinase, EC 2.7.6.3
   6-hydroxymethyl dihydropterin + ATP → 6-hydroxymethyl-dihydropterin pyrophosphate + AMP + H+  (cytosol)
   Genes: WP_040040503.1

117. GTP cyclohydrolase II (25drapp), EC 3.5.4.25
   GTP + 3 H2O → 2,5-Diamino-6-(ribosylamino)-4-(3H)-pyrimidinone 5'-phosphate + Formate + 2 H+ + Diphosphate  (cytosol)
   Genes: WP_040039776.1 or WP_052452359.1

118. Diaminohydroxyphosphoribosylaminopryrimidine deaminase (25drapp), EC 3.5.4.26
   2,5-Diamino-6-(ribosylamino)-4-(3H)-pyrimidinone 5'-phosphate + H+ + H2O → 5-Amino-6-(5'-phosphoribosylamino)uracil + Ammonium  (cytosol)
   Genes: WP_040042366.1

119. 5-amino-6-(5-phosphoribosylamino)uracil reductase, EC 1.1.1.193
   5-Amino-6-(5'-phosphoribosylamino)uracil + H+ + NADPH → 5-Amino-6-(5'-phosphoribitylamino)uracil + NADP+  (cytosol)
   Genes: WP_040042366.1

120. Pyrimidine phosphatase, EC 3.1.3.-
   5-Amino-6-(5'-phosphoribitylamino)uracil + H2O → 4-(1-D-Ribitylamino)-5-aminouracil + Phosphate  (cytosol)
   Genes: WP_040039047.1

121. GTP diphosphokinase, EC 2.7.6.5
   ATP + GTP → AMP + Guanosine 3'-diphosphate 5'-triphosphate + H+  (cytosol)
   Genes: WP_040041005.1

122. Guanosine 3'-diphosphate 5'-triphosphate 3'-diphosphatase, EC 3.1.7.2
   Guanosine 3'-diphosphate 5'-triphosphate + H2O → GTP + Diphosphate  (cytosol)
   Genes: WP_040039618.1

123. Guanosine-5'-triphosphate,3'-diphosphate diphosphatase, EC 3.6.1.40
   Guanosine 3'-diphosphate 5'-triphosphate + H2O → H+ + Phosphate + Guanosine 3',5'-bis(diphosphate)  (cytosol)
   Genes: WP_040038544.1

124. Hydroxymethylpyrimidine kinase (ATP), EC 2.7.1.49
   4-Amino-5-hydroxymethyl-2-methylpyrimidine + ATP → 4-Amino-2-methyl-5-phosphomethylpyrimidine + ADP + H+  (cytosol)
   Genes: WP_040040017.1 or WP_040040018.1

125. Lipoyl(octanoyl) transferase
   H+ + Octanoyl-ACP (n-C8:0ACP) → Acyl carrier protein + Octanoate (protein bound)  (cytosol)
   Genes: WP_040041639.1

126. 3-methyl-2-oxobutanoate hydroxymethyltransferase, EC 2.1.2.11
   3-Methyl-2-oxobutanoate + H2O + 5,10-Methylenetetrahydrofolate → 2-Dehydropantoate + 5,6,7,8-Tetrahydrofolate  (cytosol)
   Genes: WP_040042609.1

127. 2-dehydropantoate 2-reductase, EC 1.1.1.169
   2-Dehydropantoate + H+ + NADPH → NADP+ + (R)-Pantoate  (cytosol)
   Genes: WP_084199584.1

128. NAD diphosphatase, EC 3.6.1.9
   H2O + NAD+ → AMP + 2 H+ + NMN  (cytosol)
   Genes: WP_040041269.1 or WP_052452355.1

129. Nicotinamide-nucleotide adenylyltransferase, EC 2.7.7.18
   ATP + H+ + NMN → NAD+ + Diphosphate  (cytosol)
   Genes: WP_040042429.1

130. NAD kinase, EC 2.7.1.23
   ATP + NAD+ → ADP + H+ + NADP+  (cytosol)
   Genes: WP_040040511.1

131. NAD nucleosidase, EC 3.5.1.-
   H2O + NAD+ → ADPribose + H+ + Nicotinamide  (cytosol)

132. Nicotinamidase, EC 3.5.1.19
   H2O + Nicotinamide → Nicotinate + Ammonium  (cytosol)
   Genes: WP_040041057.1 or WP_052452596.1

133. Nicotinic acid mononucleotide pyrophosphorylase, EC 6.3.4.21
   ATP + H2O + Nicotinate + 5-Phospho-alpha-D-ribose 1-diphosphate → ADP + Nicotinate D-ribonucleotide + Phosphate + Diphosphate  (cytosol)
   Genes: WP_040040462.1

134. NAD synthase (nh3), EC 6.3.1.5
   ATP + Deamino-NAD+ + Ammonium → AMP + H+ + NAD+ + Diphosphate  (cytosol)
   Genes: WP_040041075.1

135. Pyridoxal kinase, EC 2.7.1.35
   ATP + Pyridoxal → ADP + H+ + Pyridoxal 5'-phosphate  (cytosol)

136. Ribosylnicotinamide kinase, EC 2.7.1.22
   ATP + N Ribosylnicotinamide C11H15N2O5 → ADP + H+ + NMN  (cytosol)

137. Tyrosine lyase, EC 4.1.99.19
   S-Adenosyl-L-methionine + NADPH + L-Tyrosine → P-Cresol + 5'-Deoxyadenosine + Dehydroglycine + H+ + L-Methionine + NADP+  (cytosol)
   Genes: WP_040040016.1

Genes: WP_040040073.1, WP_040038919.1, WP_040041616.1, WP_094299015.1, WP_040039780.1, WP_040040726.1, WP_040039625.1, WP_040040014.1, WP_040042366.1, WP_040040074.1, WP_040042798.1, WP_040039082.1, WP_040039081.1, WP_040039323.1, WP_040039060.1, WP_040040739.1, WP_040039903.1, WP_040039390.1, WP_052452336.1, WP_040040289.1, WP_040041362.1, WP_040039939.1, WP_040039611.1, WP_040042536.1, WP_040039776.1, WP_040039743.1, WP_040040940.1, WP_040039782.1, WP_040040906.1, WP_040040034.1, WP_040039366.1, WP_084199811.1, WP_040039603.1, WP_040040649.1, WP_084199192.1, WP_084199574.1, WP_040040663.1, WP_040040719.1, WP_040040660.1, WP_084199584.1, WP_040042802.1, WP_040040035.1, WP_052452124.1, WP_040040783.1, WP_040040509.1, WP_040039565.1, WP_040038904.1, WP_040039582.1, WP_040039585.1, WP_052452555.1, WP_040039910.1, WP_040039618.1, WP_040041005.1, WP_040039280.1, WP_040041050.1, WP_040038776.1, WP_040041805.1, WP_040041667.1, WP_040040036.1, WP_040040046.1, WP_040041808.1, WP_052452359.1, WP_040038544.1, WP_040040057.1, WP_040038939.1, WP_040041069.1, WP_040040017.1, WP_040040018.1, WP_040040503.1, WP_040039704.1, WP_040039705.1, WP_040039217.1, WP_040039703.1, WP_040041639.1, WP_040041640.1, WP_040041111.1, WP_040041289.1, WP_040041290.1, WP_040039631.1, WP_040042609.1, WP_040042756.1, WP_040039630.1, WP_052452517.1, WP_040041269.1, WP_052452355.1, WP_040040511.1, WP_040041075.1, WP_040040462.1, WP_040042429.1, WP_040041057.1, WP_052452596.1, WP_040041229.1, WP_040040655.1, WP_040041528.1, WP_040039275.1, WP_040039773.1, WP_040040724.1, WP_040041044.1, WP_040038787.1, WP_040041537.1, WP_040041337.1, WP_040042452.1, WP_040039047.1, WP_040041623.1, WP_040039208.1, WP_040039567.1, WP_040040525.1, WP_040042215.1, WP_040038931.1, WP_040041230.1, WP_040042944.1, WP_040042365.1, WP_040039777.1, WP_084199546.1, WP_040040782.1, WP_040041023.1, WP_084199656.1, WP_040041493.1, WP_040040016.1, WP_040041259.1, WP_040041071.1, WP_052452216.1, WP_040041070.1, WP_040042638.1